L-valine biosynthesis in Catellatospora coxensis

Class: Amino-acid biosynthesis. Proteins placed by automatic annotation (unreviewed entries).

Sub-pathway: L-valine from pyruvate
Step 1 of 4: acetolactate synthase (EC 2.2.1.6). Genes: ilvH (Cco03nite_39300, A0A8J3L6C1), ilvB (Cco03nite_39310, A0A8J3P7L9)
  2 pyruvate + H(+) = (2S)-2-acetolactate + CO2 [RHEA:25249]
Step 2 of 4: ketol-acid reductoisomerase (NADP(+)) (EC 1.1.1.86); ketol-acid reductoisomerase [NAD(P)(+)] (EC 1.1.1.383). Genes: ilvC (Cco03nite_39290, A0A8J3KXM0)
  (2R)-2,3-dihydroxy-3-methylbutanoate + NADP(+) = (2S)-2-acetolactate + NADPH + H(+) [RHEA:22068]
  (2R,3R)-2,3-dihydroxy-3-methylpentanoate + NADP(+) = (S)-2-ethyl-2-hydroxy-3-oxobutanoate + NADPH + H(+) [RHEA:13493]
Step 3 of 4: dihydroxy-acid dehydratase (EC 4.2.1.9). Genes: ilvD (Cco03nite_39330, A0A8J3P8B8)
  (2R)-2,3-dihydroxy-3-methylbutanoate = 3-methyl-2-oxobutanoate + H2O [RHEA:24809]
  (2R,3R)-2,3-dihydroxy-3-methylpentanoate = (S)-3-methyl-2-oxopentanoate + H2O [RHEA:27694]
Step 4 of 4: branched-chain-amino-acid transaminase (EC 2.6.1.42). Genes: ilvE (Cco03nite_39220, A0A8J3KVQ4)
  L-isoleucine + 2-oxoglutarate = (S)-3-methyl-2-oxopentanoate + L-glutamate [RHEA:24801]
  L-valine + 2-oxoglutarate = 3-methyl-2-oxobutanoate + L-glutamate [RHEA:24813]
  L-leucine + 2-oxoglutarate = 4-methyl-2-oxopentanoate + L-glutamate [RHEA:18321]
